Protein glycosylation in Cnuibacter physcomitrellae

Class: Protein modification. Proteins placed by automatic annotation (unreviewed entries).

Other members. Genes: B5808_05930 (A0A1X9LKJ3)
